Gut microbiome atlas model msp_0756: D-Glutamine and D-glutamate metabolism
Organism: unclassified Blautia (metagenomic species pangenome msp_0756)
3 reactions.
The model file names no subsystems; reactions are grouped by the subsystem or pathway that their identifiers have in BiGG, VMH, KEGG or MetaCyc, so a group may be only a fragment of its pathway.

1. L-Glutamate racemase, EC 5.1.1.3
   L-Glutamate <-> D-Glutamate  (cytosol)

2. UDP-N-acetylmuramoyl-L-alanine:D-glutamate ligase(ADP-forming), EC 6.3.2.9
   ATP + D-Glutamate + UDP-N-acetylmuramoyl-L-alanine -> ADP + Phosphate + H+ + UDP-N-acetylmuramoyl-L-alanyl-D-glutamate  (cytosol)

3. UDP-N-acetylmuramate:L-alanine ligase (ADP-forming), EC 6.3.2.8
   ATP + L-Alanine + UDP-MurNAc -> ADP + Phosphate + H+ + UDP-N-acetylmuramoyl-L-alanine  (cytosol)